Histidine biosynthesis in Cenarchaeum symbiosum A

Genome GCA_000200715.1 (Nitrososphaerota); 8 of 11 orthologous groups present.

- PrsA, Phosphoribosylpyrophosphate synthetase (COG0462; EC 2.7.6.1): CENSYa_1869 (ABK78478.1, 283 aa)
  D-ribose 5-phosphate + ATP = 5-phospho-alpha-D-ribose 1-diphosphate + AMP + H(+)
- HisG, ATP phosphoribosyltransferase (COG0040; EC 2.4.2.17): CENSYa_2035 (ABK78638.1, 324 aa)
  1-(5-phospho-beta-D-ribosyl)-ATP + diphosphate = 5-phospho-alpha-D-ribose 1-diphosphate + ATP
- HisI1, Phosphoribosyl-AMP cyclohydrolase (COG0139; EC 3.5.4.19): CENSYa_2043 (ABK78646.1, 108 aa)
  1-(5-phospho-beta-D-ribosyl)-5'-AMP + H2O = 1-(5-phospho-beta-D-ribosyl)-5-[(5-phospho-beta-D-ribosylamino)methylideneamino]imidazole-4-carboxamide
- HisA, Phosphoribosylformimino-5-aminoimidazole carboxamide ribonucleotide (ProFAR) isomerase (COG0106; EC 5.3.1.16): CENSYa_2041 (ABK78644.1, 234 aa)
  1-(5-phospho-beta-D-ribosyl)-5-[(5-phospho-beta-D-ribosylamino)methylideneamino]imidazole-4-carboxamide = 5-[(5-phospho-1-deoxy-D-ribulos-1-ylimino)methylamino]-1-(5-phospho-beta-D-ribosyl)imidazole-4-carboxamide
- HisF, Imidazole glycerol-phosphate, synthase subunit (COG0107; EC 4.3.2.10): CENSYa_2042 (ABK78645.1, 253 aa)
  5-[(5-phospho-1-deoxy-D-ribulos-1-ylimino)methylamino]-1-(5-phospho-beta-D-ribosyl)imidazole-4-carboxamide + L-glutamine = D-erythro-1-(imidazol-4-yl)glycerol 3-phosphate + 5-amino-1-(5-phospho-beta-D-ribosyl)imidazole-4-carboxamide + L-glutamate + H(+)
- HisH, Imidazole glycerol-phosphate synthase, glutamine amidotransferase subunit (COG0118; EC 4.3.2.10): CENSYa_2040 (ABK78643.1, 201 aa)
  5-[(5-phospho-1-deoxy-D-ribulos-1-ylimino)methylamino]-1-(5-phospho-beta-D-ribosyl)imidazole-4-carboxamide + L-glutamine = D-erythro-1-(imidazol-4-yl)glycerol 3-phosphate + 5-amino-1-(5-phospho-beta-D-ribosyl)imidazole-4-carboxamide + L-glutamate + H(+)
- HisB2, Imidazole glycerol-phosphate dehydratase (COG0131; EC 4.2.1.19): CENSYa_2039 (ABK78642.1, 193 aa)
  D-erythro-1-(imidazol-4-yl)glycerol 3-phosphate = 3-(imidazol-4-yl)-2-oxopropyl phosphate + H2O
- HisD, Histidinol dehydrogenase (COG0141; EC 1.1.1.23): CENSYa_2036 (ABK78639.1, 422 aa)
  L-histidinol + 2 NAD(+) + H2O = L-histidine + 2 NADH + 3 H(+)
Not found in this genome: HisI2 (COG0140), HisB1/GmhB (COG0241), HIS2 (COG1387)
